GMP biosynthesis in Candidatus Hydrogenisulfobacillus filiaventi

Class: Purine metabolism. Proteins placed by automatic annotation (unreviewed entries).

Sub-pathway: GMP from XMP (L-Gln route)
Step 1 of 1: GMP synthase (glutamine-hydrolyzing) (EC 6.3.5.2). Genes: guaA (R50_1763, A0A6F8ZHM5)
  XMP + L-glutamine + ATP + H2O = GMP + L-glutamate + AMP + diphosphate + 2 H(+) [RHEA:11680]
